Glycolysis / Gluconeogenesis in unclassified ML615J-28 Tenericutes (metagenomic species pangenome msp_1929)
Subsystem of Gut microbiome atlas model msp_1929, a genome-scale metabolic model of unclassified ML615J-28 Tenericutes (metagenomic species pangenome msp_1929). It holds 21 reactions.
The model file names no subsystems; reactions are grouped by the subsystem or pathway that their identifiers have in BiGG, VMH, KEGG or MetaCyc, so a group may be only a fragment of its pathway.

reaction | equation | compartment | EC | gene rule | PMID
rxn00247: ATP:oxaloacetate carboxy-lyase (transphosphorylating) | ATP + Oxaloacetate + H+ → ADP + CO2 + Phosphoenolpyruvate | cytosol | 4.1.1.49 | - | -
rxn00148: ATP:pyruvate O2-phosphotransferase | ADP + Phosphoenolpyruvate → ATP + Pyruvate | cytosol | 2.7.1.40 | - | -
rxn00011: pyruvate:thiamin diphosphate acetaldehydetransferase | Pyruvate + TPP + H+ → CO2 + 2-Hydroxyethyl-ThPP | cytosol | 1.2.4.1, 2.2.1.6, 4.1.1.1 | - | -
rxn02342: 2-(alpha-Hydroxyethyl)thiamine diphosphate:lipoamide | Lipoamide + 2-Hydroxyethyl-ThPP → TPP + S-Acetyldihydrolipoamide | cytosol | 1.2.4.1 | - | -
rxn01871: acetyl-CoA:enzyme N6-(dihydrolipoyl)lysine S-acetyltransferase | Acetyl-CoA + Dihydrolipoamide ⇌ CoA + S-Acetyldihydrolipoamide | cytosol | 2.3.1.12 | - | -
rxn00499: (S)-Lactate:NAD+ oxidoreductase | NADH + Pyruvate + H+ → NAD + L-Lactate | cytosol | 1.1.1.27 | - | -
rxn13974: pyruvate:ferredoxin 2-oxidoreductase (CoA-acetylating) | CoA + Pyruvate + 2 Oxidizedferredoxin → CO2 + Acetyl-CoA + 2 H+ + 2 Reducedferredoxin | cytosol | 1.2.7.1 | - | -
rxn00459: 2-Phospho-D-glycerate hydro-lyase | 2-Phospho-D-glycerate ⇌ H2O + Phosphoenolpyruvate | cytosol | 4.2.1.11 | - | -
rxn00543: Ethanol:NAD+ oxidoreductase | NAD + Ethanol ⇌ NADH + H+ + Acetaldehyde | cytosol | 1.1.1.1, 1.1.1.71 | - | -
rxn00704: alpha-D-Glucose 1-phosphate 1,6-phosphomutase | Glucose-1-phosphate ⇌ D-glucose-6-phosphate | cytosol | 5.4.2.2, 5.4.2.5 | - | -
rxn01977: alpha-D-Glucose 6-phosphate ketol-isomerase | D-glucose-6-phosphate ⇌ beta-D-Glucose 6-phosphate | cytosol | 5.1.3.15, 5.3.1.9 | - | -
rxn02380: beta-D-Glucose 6-phosphate ketol-isomerase | beta-D-Glucose 6-phosphate ⇌ D-fructose-6-phosphate | cytosol | 5.3.1.9 | - | -
rxn00747: D-Glyceraldehyde-3-phosphate ketol-isomerase | Glyceraldehyde3-phosphate ⇌ Glycerone-phosphate | cytosol | 5.3.1.1 | - | -
rxn00781: D-Glyceraldehyde-3-phosphate:NAD+ oxidoreductase(phosphorylating) | NAD + Phosphate + Glyceraldehyde3-phosphate ⇌ NADH + 1,3-Bisphospho-D-glycerate | cytosol | 1.2.1.12, 1.2.1.13, 1.2.1.59 | - | -
rxn01100: ATP:3-phospho-D-glycerate 1-phosphotransferase | ADP + 1,3-Bisphospho-D-glycerate → ATP + H+ + 3-Phosphoglycerate | cytosol | 2.7.2.3 | - | -
rxn01106: 2-Phospho-D-glycerate 2,3-phosphomutase | 2-Phospho-D-glycerate ⇌ 3-Phosphoglycerate | cytosol | 5.4.2.1, 5.4.2.4 | - | -
rxn01171: alpha-D-Glucose 1-epimerase | D-Glucose ⇌ beta-D-Glucose | cytosol | 5.1.3.3 | - | -
rxn01169: ATP:D-glucose 6-phosphotransferase | ATP + beta-D-Glucose → ADP + beta-D-Glucose 6-phosphate | cytosol | 2.7.1.1, 2.7.1.2 | - | -
rxn03481: Arbutin 6-phosphate glucohydrolase | H2O + Arbutin-6P → Quinol + beta-D-Glucose 6-phosphate | cytosol | 3.2.1.86 | - | -
rxn03482: Salicin 6-phosphate glucohydrolase | H2O + Salicin-6P → beta-D-Glucose 6-phosphate + Saligenin | cytosol | 3.2.1.86 | - | -
rxn06231: Protein-N(pai)-phosphohistidine:sugar N(pai)-phosphotransferase | D-Glucose + H+ + Protein N-pros-phosphohistidine → D-glucose-6-phosphate + Protein histidine | cytosol | 2.7.1.69 | - | -